Organism: Grimontia hollisae CIP 101886
Category: Metabolite Pathway / Metabolic
Propagated by homology from SMP0000926

## Proteins
Hypoxanthine phosphoribosyltransferase; Bifunctional purine biosynthesis protein PURH; Ribose 1,5-bisphosphate phosphokinase PhnN

## Genes in the diagram
VHA_000754, purH, phnN

## Compounds and other labels in the diagram
Adenosine diphosphate; Adenosine monophosphate; Adenosine triphosphate; D-Ribose 5-phosphate; Hydrogen Ion; Magnesium; Phosphate; Phosphoribosyl pyrophosphate; Ribose 1,5-bisphosphate; Ribose 1-phosphate

## Description
The biosynthesis of phosphoribosyl pyrophosphate begins as a product of the pentose phosphate and D-ribose 5-phosphate interaction. When catalyzed with a phosphopentomutase, the product is a ribose 1-phosphate. Ribose 1-phosphate can interact spontaneously with ATP resulting in a release of hydrogen ion, ADP and a ribose 1,5-biphosphate. Ribose 1,5-biphosphate is then phosphorylated through a ribose 1,5-bisphosphokinase resulting in the release of ADP and phosphoribosyl pyrophosphate. Phosphoribosyl pyrophosphate will then participate in the purine nucleotides de novo biosynthesis pathway. Alternatively pentose phosphate and D-ribose 5-phosphate's interaction can be phosphorylated through an ATP driven ribose-phosphate diphosphokinase resulting in a release of a hydrogen ion, an AMP and a phosphoribosyl pyrophosphate which will again participate in the purine nucleotides de novo biosynthesis pathway.

Pathway: PRPP Biosynthesis (SMP0440703, PW456668)